A KEGG organism pathway
Organism: Chlamydia avium (Prokaryotes > Bacteria > Chlamydiota > Chlamydia)
Genes are placed on KEGG's reference pathway by orthology. The organism may not use every step.

Reactions:
* L-Arginine => Agmatine. L-Arginine <=> Agmatine + CO2 (R00566, EC 4.1.1.19). Catalysed by arginine decarboxylase: aaxB (M832_04990).
* L-erythro-4-Hydroxyglutamate => (4R)-4-Hydroxy-2-oxoglutarate. L-erythro-4-Hydroxyglutamate + 2-Oxoglutarate <=> (4R)-4-Hydroxy-2-oxoglutarate + L-Glutamate (R05052, EC 2.6.1.1). Catalysed by aspartate aminotransferase: aspC (M832_08030).

This pathway is Arginine and proline metabolism - Chlamydia avium.
KEGG pathway cav00330
Class: Metabolism > Amino acid metabolism
